A KEGG organism pathway
Organism: Lottia gigantea (owl limpet) (Eukaryotes > Animals > other Protostomes > Mollusks)
Derived from the reference map by orthology, which does not show that the pathway is active here.

## Reaction sequence 1
Step 1: Palmitoyl-CoA => trans-Hexadec-2-enoyl-CoA. Palmitoyl-CoA + FAD <=> trans-Hexadec-2-enoyl-CoA + FADH2 (R01279, EC 1.3.3.6, 1.3.8.7, 1.3.8.8, 1.3.8.9). Catalysed by acyl-CoA oxidase: LOTGIDRAFT_105863, LOTGIDRAFT_127454, LOTGIDRAFT_159357, LOTGIDRAFT_212832; acyl-CoA dehydrogenase: LOTGIDRAFT_190317; long-chain-acyl-CoA dehydrogenase: LOTGIDRAFT_158547; very long chain acyl-CoA dehydrogenase: LOTGIDRAFT_177715.
Step 2: trans-Hexadec-2-enoyl-CoA <=> (S)-3-Hydroxyhexadecanoyl-CoA. (S)-3-Hydroxyhexadecanoyl-CoA <=> trans-Hexadec-2-enoyl-CoA + H2O (R04738, EC 4.2.1.17). Catalysed by enoyl-CoA hydratase: LOTGIDRAFT_229152; enoyl-CoA hydratase / 3-hydroxyacyl-CoA dehydrogenase / 3,2-trans-enoyl-CoA isomerase: LOTGIDRAFT_202473; enoyl-CoA hydratase / long-chain 3-hydroxyacyl-CoA dehydrogenase: LOTGIDRAFT_112349.
Step 3: (S)-3-Hydroxyhexadecanoyl-CoA <=> 3-Oxopalmitoyl-CoA. (S)-3-Hydroxyhexadecanoyl-CoA + NAD+ <=> 3-Oxopalmitoyl-CoA + NADH + H+ (R04737, EC 1.1.1.211, 1.1.1.35). Catalysed by 3-hydroxyacyl-CoA dehydrogenase: LOTGIDRAFT_203490; enoyl-CoA hydratase / 3-hydroxyacyl-CoA dehydrogenase / 3,2-trans-enoyl-CoA isomerase: LOTGIDRAFT_202473; enoyl-CoA hydratase / long-chain 3-hydroxyacyl-CoA dehydrogenase: LOTGIDRAFT_112349.
Step 4: 3-Oxopalmitoyl-CoA <=> Tetradecanoyl-CoA + Acetyl-CoA. Tetradecanoyl-CoA + Acetyl-CoA <=> CoA + 3-Oxopalmitoyl-CoA (R03991, EC 2.3.1.16). Catalysed by acetyl-CoA acyltransferase 2: LOTGIDRAFT_219437; acetyl-CoA acyltransferase: LOTGIDRAFT_157797; acetyl-CoA acyltransferase 1: LOTGIDRAFT_134529.
Step 5: Tetradecanoyl-CoA => trans-Tetradec-2-enoyl-CoA. Tetradecanoyl-CoA + FAD <=> trans-Tetradec-2-enoyl-CoA + FADH2 (R03990, EC 1.3.3.6, 1.3.8.7, 1.3.8.8, 1.3.8.9). Catalysed by acyl-CoA oxidase: LOTGIDRAFT_105863, LOTGIDRAFT_127454, LOTGIDRAFT_159357, LOTGIDRAFT_212832; acyl-CoA dehydrogenase: LOTGIDRAFT_190317; long-chain-acyl-CoA dehydrogenase: LOTGIDRAFT_158547; very long chain acyl-CoA dehydrogenase: LOTGIDRAFT_177715.
Step 6: trans-Tetradec-2-enoyl-CoA <=> (S)-3-Hydroxytetradecanoyl-CoA. (S)-3-Hydroxytetradecanoyl-CoA <=> trans-Tetradec-2-enoyl-CoA + H2O (R04740, EC 4.2.1.17). Catalysed by enoyl-CoA hydratase: LOTGIDRAFT_229152; enoyl-CoA hydratase / 3-hydroxyacyl-CoA dehydrogenase / 3,2-trans-enoyl-CoA isomerase: LOTGIDRAFT_202473; enoyl-CoA hydratase / long-chain 3-hydroxyacyl-CoA dehydrogenase: LOTGIDRAFT_112349.
Step 7: (S)-3-Hydroxytetradecanoyl-CoA <=> 3-Oxotetradecanoyl-CoA. (S)-3-Hydroxytetradecanoyl-CoA + NAD+ <=> 3-Oxotetradecanoyl-CoA + NADH (R04739, EC 1.1.1.211, 1.1.1.35). Catalysed by 3-hydroxyacyl-CoA dehydrogenase: LOTGIDRAFT_203490; enoyl-CoA hydratase / 3-hydroxyacyl-CoA dehydrogenase / 3,2-trans-enoyl-CoA isomerase: LOTGIDRAFT_202473; enoyl-CoA hydratase / long-chain 3-hydroxyacyl-CoA dehydrogenase: LOTGIDRAFT_112349.
Step 8: 3-Oxotetradecanoyl-CoA <=> Lauroyl-CoA + Acetyl-CoA. Lauroyl-CoA + Acetyl-CoA <=> CoA + 3-Oxotetradecanoyl-CoA (R03858, EC 2.3.1.16). Catalysed by acetyl-CoA acyltransferase 2: LOTGIDRAFT_219437; acetyl-CoA acyltransferase: LOTGIDRAFT_157797; acetyl-CoA acyltransferase 1: LOTGIDRAFT_134529.
Step 9: Lauroyl-CoA => 2-trans-Dodecenoyl-CoA. Lauroyl-CoA + FAD <=> 2-trans-Dodecenoyl-CoA + FADH2 (R03857, EC 1.3.3.6, 1.3.8.7, 1.3.8.8). Catalysed by acyl-CoA oxidase: LOTGIDRAFT_105863, LOTGIDRAFT_127454, LOTGIDRAFT_159357, LOTGIDRAFT_212832; acyl-CoA dehydrogenase: LOTGIDRAFT_190317; long-chain-acyl-CoA dehydrogenase: LOTGIDRAFT_158547.
Step 10: 2-trans-Dodecenoyl-CoA <=> (S)-3-Hydroxydodecanoyl-CoA. (S)-3-Hydroxydodecanoyl-CoA <=> 2-trans-Dodecenoyl-CoA + H2O (R04170, EC 4.2.1.17). Catalysed by enoyl-CoA hydratase: LOTGIDRAFT_229152; enoyl-CoA hydratase / 3-hydroxyacyl-CoA dehydrogenase / 3,2-trans-enoyl-CoA isomerase: LOTGIDRAFT_202473; enoyl-CoA hydratase / long-chain 3-hydroxyacyl-CoA dehydrogenase: LOTGIDRAFT_112349.
Step 11: (S)-3-Hydroxydodecanoyl-CoA <=> 3-Oxododecanoyl-CoA. (S)-3-Hydroxydodecanoyl-CoA + NAD+ <=> 3-Oxododecanoyl-CoA + NADH + H+ (R04741, EC 1.1.1.211, 1.1.1.35). Catalysed by 3-hydroxyacyl-CoA dehydrogenase: LOTGIDRAFT_203490; enoyl-CoA hydratase / 3-hydroxyacyl-CoA dehydrogenase / 3,2-trans-enoyl-CoA isomerase: LOTGIDRAFT_202473; enoyl-CoA hydratase / long-chain 3-hydroxyacyl-CoA dehydrogenase: LOTGIDRAFT_112349.
Step 12: 3-Oxododecanoyl-CoA <=> Decanoyl-CoA + Acetyl-CoA. Decanoyl-CoA + Acetyl-CoA <=> CoA + 3-Oxododecanoyl-CoA (R04742, EC 2.3.1.16). Catalysed by acetyl-CoA acyltransferase 2: LOTGIDRAFT_219437; acetyl-CoA acyltransferase: LOTGIDRAFT_157797; acetyl-CoA acyltransferase 1: LOTGIDRAFT_134529.
Step 13: Decanoyl-CoA => trans-Dec-2-enoyl-CoA. Decanoyl-CoA + FAD <=> trans-Dec-2-enoyl-CoA + FADH2 (R04754, EC 1.3.3.6, 1.3.8.7, 1.3.8.8). Catalysed by acyl-CoA oxidase: LOTGIDRAFT_105863, LOTGIDRAFT_127454, LOTGIDRAFT_159357, LOTGIDRAFT_212832; acyl-CoA dehydrogenase: LOTGIDRAFT_190317; long-chain-acyl-CoA dehydrogenase: LOTGIDRAFT_158547.
Step 14: trans-Dec-2-enoyl-CoA <=> (S)-Hydroxydecanoyl-CoA. (S)-Hydroxydecanoyl-CoA <=> trans-Dec-2-enoyl-CoA + H2O (R04744, EC 4.2.1.17). Catalysed by enoyl-CoA hydratase: LOTGIDRAFT_229152; enoyl-CoA hydratase / 3-hydroxyacyl-CoA dehydrogenase / 3,2-trans-enoyl-CoA isomerase: LOTGIDRAFT_202473; enoyl-CoA hydratase / long-chain 3-hydroxyacyl-CoA dehydrogenase: LOTGIDRAFT_112349.
Step 15: (S)-Hydroxydecanoyl-CoA <=> 3-Oxodecanoyl-CoA. (S)-Hydroxydecanoyl-CoA + NAD+ <=> 3-Oxodecanoyl-CoA + NADH + H+ (R04743, EC 1.1.1.211, 1.1.1.35). Catalysed by 3-hydroxyacyl-CoA dehydrogenase: LOTGIDRAFT_203490; enoyl-CoA hydratase / 3-hydroxyacyl-CoA dehydrogenase / 3,2-trans-enoyl-CoA isomerase: LOTGIDRAFT_202473; enoyl-CoA hydratase / long-chain 3-hydroxyacyl-CoA dehydrogenase: LOTGIDRAFT_112349.
Step 16: 3-Oxodecanoyl-CoA <=> Octanoyl-CoA + Acetyl-CoA. Octanoyl-CoA + Acetyl-CoA <=> CoA + 3-Oxodecanoyl-CoA (R03778, EC 2.3.1.16). Catalysed by acetyl-CoA acyltransferase 2: LOTGIDRAFT_219437; acetyl-CoA acyltransferase: LOTGIDRAFT_157797; acetyl-CoA acyltransferase 1: LOTGIDRAFT_134529.
Step 17: Octanoyl-CoA => trans-Oct-2-enoyl-CoA. Octanoyl-CoA + FAD <=> trans-Oct-2-enoyl-CoA + FADH2 (R03777, EC 1.3.3.6, 1.3.8.7, 1.3.8.8). Catalysed by acyl-CoA oxidase: LOTGIDRAFT_105863, LOTGIDRAFT_127454, LOTGIDRAFT_159357, LOTGIDRAFT_212832; acyl-CoA dehydrogenase: LOTGIDRAFT_190317; long-chain-acyl-CoA dehydrogenase: LOTGIDRAFT_158547.
Step 18: trans-Oct-2-enoyl-CoA <=> (S)-3-Hydroxyoctanoyl-CoA. (S)-3-Hydroxyoctanoyl-CoA <=> trans-Oct-2-enoyl-CoA + H2O (R04746, EC 4.2.1.17). Catalysed by enoyl-CoA hydratase: LOTGIDRAFT_229152; enoyl-CoA hydratase / 3-hydroxyacyl-CoA dehydrogenase / 3,2-trans-enoyl-CoA isomerase: LOTGIDRAFT_202473; enoyl-CoA hydratase / long-chain 3-hydroxyacyl-CoA dehydrogenase: LOTGIDRAFT_112349.
Step 19: (S)-3-Hydroxyoctanoyl-CoA <=> 3-Oxooctanoyl-CoA. (S)-3-Hydroxyoctanoyl-CoA + NAD+ <=> 3-Oxooctanoyl-CoA + NADH + H+ (R04745, EC 1.1.1.211, 1.1.1.35). Catalysed by 3-hydroxyacyl-CoA dehydrogenase: LOTGIDRAFT_203490; enoyl-CoA hydratase / 3-hydroxyacyl-CoA dehydrogenase / 3,2-trans-enoyl-CoA isomerase: LOTGIDRAFT_202473; enoyl-CoA hydratase / long-chain 3-hydroxyacyl-CoA dehydrogenase: LOTGIDRAFT_112349.
Step 20: 3-Oxooctanoyl-CoA <=> Hexanoyl-CoA + Acetyl-CoA. Hexanoyl-CoA + Acetyl-CoA <=> CoA + 3-Oxooctanoyl-CoA (R04747, EC 2.3.1.16). Catalysed by acetyl-CoA acyltransferase 2: LOTGIDRAFT_219437; acetyl-CoA acyltransferase: LOTGIDRAFT_157797; acetyl-CoA acyltransferase 1: LOTGIDRAFT_134529.
Step 21: Hexanoyl-CoA => trans-Hex-2-enoyl-CoA. Hexanoyl-CoA + FAD <=> trans-Hex-2-enoyl-CoA + FADH2 (R04751, EC 1.3.3.6, 1.3.8.1, 1.3.8.5, 1.3.8.7, 1.3.8.8). Catalysed by acyl-CoA oxidase: LOTGIDRAFT_105863, LOTGIDRAFT_127454, LOTGIDRAFT_159357, LOTGIDRAFT_212832; butyryl-CoA dehydrogenase: LOTGIDRAFT_131888; acyl-CoA dehydrogenase: LOTGIDRAFT_190317; long-chain-acyl-CoA dehydrogenase: LOTGIDRAFT_158547; short-chain 2-methylacyl-CoA dehydrogenase: LOTGIDRAFT_235352.
Step 22: trans-Hex-2-enoyl-CoA <=> (S)-Hydroxyhexanoyl-CoA. (S)-Hydroxyhexanoyl-CoA <=> trans-Hex-2-enoyl-CoA + H2O (R04749, EC 4.2.1.17). Catalysed by enoyl-CoA hydratase: LOTGIDRAFT_229152; enoyl-CoA hydratase / 3-hydroxyacyl-CoA dehydrogenase / 3,2-trans-enoyl-CoA isomerase: LOTGIDRAFT_202473; enoyl-CoA hydratase / long-chain 3-hydroxyacyl-CoA dehydrogenase: LOTGIDRAFT_112349.
Step 23: (S)-Hydroxyhexanoyl-CoA <=> 3-Oxohexanoyl-CoA. (S)-Hydroxyhexanoyl-CoA + NAD+ <=> 3-Oxohexanoyl-CoA + NADH + H+ (R04748, EC 1.1.1.211, 1.1.1.35). Catalysed by 3-hydroxyacyl-CoA dehydrogenase: LOTGIDRAFT_203490; enoyl-CoA hydratase / 3-hydroxyacyl-CoA dehydrogenase / 3,2-trans-enoyl-CoA isomerase: LOTGIDRAFT_202473; enoyl-CoA hydratase / long-chain 3-hydroxyacyl-CoA dehydrogenase: LOTGIDRAFT_112349.
Step 24: 3-Oxohexanoyl-CoA <=> Butanoyl-CoA + Acetyl-CoA. Acetyl-CoA + Butanoyl-CoA <=> CoA + 3-Oxohexanoyl-CoA (R01177, EC 2.3.1.16, 2.3.1.9). Catalysed by acetyl-CoA C-acetyltransferase: LOTGIDRAFT_105979, LOTGIDRAFT_200818; acetyl-CoA acyltransferase 2: LOTGIDRAFT_219437; acetyl-CoA acyltransferase: LOTGIDRAFT_157797; acetyl-CoA acyltransferase 1: LOTGIDRAFT_134529.
Step 25: Butanoyl-CoA => Crotonoyl-CoA. Butanoyl-CoA + FAD <=> FADH2 + Crotonoyl-CoA (R01175, EC 1.3.3.6, 1.3.8.1, 1.3.8.7). Catalysed by acyl-CoA oxidase: LOTGIDRAFT_105863, LOTGIDRAFT_127454, LOTGIDRAFT_159357, LOTGIDRAFT_212832; butyryl-CoA dehydrogenase: LOTGIDRAFT_131888; acyl-CoA dehydrogenase: LOTGIDRAFT_190317; short-chain 2-methylacyl-CoA dehydrogenase: LOTGIDRAFT_235352.
Step 26: Crotonoyl-CoA <=> (S)-3-Hydroxybutanoyl-CoA. (S)-3-Hydroxybutanoyl-CoA <=> Crotonoyl-CoA + H2O (R03026, EC 4.2.1.17). Catalysed by enoyl-CoA hydratase: LOTGIDRAFT_229152; enoyl-CoA hydratase / 3-hydroxyacyl-CoA dehydrogenase / 3,2-trans-enoyl-CoA isomerase: LOTGIDRAFT_202473; enoyl-CoA hydratase / long-chain 3-hydroxyacyl-CoA dehydrogenase: LOTGIDRAFT_112349.
Step 27: (S)-3-Hydroxybutanoyl-CoA <=> Acetoacetyl-CoA. (S)-3-Hydroxybutanoyl-CoA + NAD+ <=> Acetoacetyl-CoA + NADH + H+ (R01975, EC 1.1.1.35). Catalysed by 3-hydroxyacyl-CoA dehydrogenase: LOTGIDRAFT_203490; enoyl-CoA hydratase / 3-hydroxyacyl-CoA dehydrogenase / 3,2-trans-enoyl-CoA isomerase: LOTGIDRAFT_202473.
Step 28: Acetoacetyl-CoA <=> Acetyl-CoA. 2 Acetyl-CoA <=> CoA + Acetoacetyl-CoA (R00238, EC 2.3.1.16, 2.3.1.9). Catalysed by acetyl-CoA C-acetyltransferase: LOTGIDRAFT_105979, LOTGIDRAFT_200818; acetyl-CoA acyltransferase 2: LOTGIDRAFT_219437; acetyl-CoA acyltransferase: LOTGIDRAFT_157797; acetyl-CoA acyltransferase 1: LOTGIDRAFT_134529.

## Further reactions
  Hexadecanoic acid <=> Palmitoyl-CoA. ATP + Hexadecanoic acid + CoA <=> AMP + Palmitoyl-CoA + Diphosphate (R01280, EC 6.2.1.3). Catalysed by long-chain-fatty-acid---CoA ligase: LOTGIDRAFT_205986, LOTGIDRAFT_211037, LOTGIDRAFT_211040, LOTGIDRAFT_211044, LOTGIDRAFT_216255; long-chain-fatty-acid---CoA ligase: LOTGIDRAFT_120433, LOTGIDRAFT_216573, LOTGIDRAFT_234625.
  L-Palmitoylcarnitine => Palmitoyl-CoA. Palmitoyl-CoA + L-Carnitine <=> CoA + L-Palmitoylcarnitine (R01923, EC 2.3.1.21). Catalysed by carnitine O-palmitoyltransferase 1, liver isoform: LOTGIDRAFT_189988; carnitine O-palmitoyltransferase 2: LOTGIDRAFT_225472.
  Glutaryl-CoA => Crotonoyl-CoA. Glutaryl-CoA + FAD <=> FADH2 + Crotonoyl-CoA + CO2 (R02487, EC 1.3.8.6). Catalysed by glutaryl-CoA dehydrogenase: LOTGIDRAFT_212778.
  cis,cis-3,6-Dodecadienoyl-CoA <=> trans,cis-Lauro-2,6-dienoyl-CoA (R04756, EC 5.3.3.8). Catalysed by enoyl-CoA hydratase / 3-hydroxyacyl-CoA dehydrogenase / 3,2-trans-enoyl-CoA isomerase: LOTGIDRAFT_202473; Delta3-Delta2-enoyl-CoA isomerase: LOTGIDRAFT_178218.
  Primary alcohol <=> Aldehyde. Primary alcohol + NAD+ <=> Aldehyde + NADH + H+ (R00623, EC 1.1.1.1). Catalysed by S-(hydroxymethyl)glutathione dehydrogenase / alcohol dehydrogenase: LOTGIDRAFT_228995, LOTGIDRAFT_228996.
  Aldehyde <=> Fatty acid. Aldehyde + NAD+ + H2O <=> Fatty acid + NADH + H+ (R00631, EC 1.2.1.3). Catalysed by aldehyde dehydrogenase (NAD+): LOTGIDRAFT_177987, LOTGIDRAFT_216152; aldehyde dehydrogenase family 9 member A1: LOTGIDRAFT_139335; aldehyde dehydrogenase family 7 member A1: LOTGIDRAFT_112613.

The pathway described above: Fatty acid degradation - Lottia gigantea (owl limpet)
KEGG pathway lgi00071
Class: Metabolism > Lipid metabolism

## Modules complete in this genome
  beta-Oxidation, acyl-CoA synthesis (M00086)
  beta-Oxidation (M00087)
